One subsystem of KBase model GCF_001660045.1, a genome-scale metabolic model of Streptomyces parvulus: 3 reactions and 8 genes.
The model file names no subsystems; reactions are grouped by the subsystem or pathway that their identifiers have in BiGG, VMH, KEGG or MetaCyc, so a group may be only a fragment of its pathway.

- H2O + LACT <=> D-Glucose + Galactose in the cytosol. Lactose galactohydrolase (EC 3.2.1.108, 3.2.1.23), encoded by Spa2297_RS27545 and Spa2297_RS01275 and Spa2297_RS00255 and Spa2297_RS10255 and Spa2297_RS26875 and Spa2297_RS00695.
- Maltose + Maltohexaose <=> D-Glucose + Maltoheptaose in the cytosol. Amylomaltase (maltohexaose) (EC 2.4.1.25), encoded by malQ.
- H2O + Arbutin-6P <=> D-glucose-6-phosphate + Quinol in the cytosol. Arbutin 6-phosphate glucohydrolase (EC 3.2.1.86), encoded by Spa2297_RS27725.

Genes: Spa2297_RS27545, Spa2297_RS01275, Spa2297_RS00255, Spa2297_RS10255, Spa2297_RS26875, Spa2297_RS00695, Spa2297_RS27725, malQ

Subsystem: Alternate Carbon Metabolism